L-cysteine biosynthesis in Actinomadura craniellae

Class: Amino-acid biosynthesis. Proteins placed by automatic annotation (unreviewed entries).

Sub-pathway: L-cysteine from L-homocysteine and L-serine
Step 1 of 2: cystathionine beta-synthase (EC 4.2.1.22). Genes: DPM19_15385 (A0A365H5H2)
  L-homocysteine + L-serine = L,L-cystathionine + H2O [RHEA:10112]
